# O-Antigen nucleotide sugar biosynthesis - Spironucleus salmonicida
KEGG pathway ssao00541
Organism: Spironucleus salmonicida (Eukaryotes > Protists > Metamonada > Diplomonads)
Derived from the reference map by orthology, which does not show that the pathway is active here.
Only part of this genome's gene assignments is listed here.
Class: Metabolism > Glycan biosynthesis and metabolism

## Reactions
  D-Glucose 1-phosphate <=> UDP-glucose. UTP + D-Glucose 1-phosphate <=> Diphosphate + UDP-glucose (R00289, EC 2.7.7.9). Catalysed by UTP--glucose-1-phosphate uridylyltransferase: SS50377_20318 (94294341).
  N-Acetyl-alpha-D-glucosamine 1-phosphate => UDP-N-acetyl-alpha-D-glucosamine. UTP + N-Acetyl-alpha-D-glucosamine 1-phosphate <=> Diphosphate + UDP-N-acetyl-alpha-D-glucosamine (R00416, EC 2.7.7.23). Catalysed by UDP-N-acetylglucosamine/UDP-N-acetylgalactosamine diphosphorylase: SS50377_25255 (94299278).
